AMP biosynthesis via salvage pathway in Siminovitchia acidinfaciens

Class: Purine metabolism. Proteins placed by automatic annotation (unreviewed entries).

Sub-pathway: AMP from ADP
Step 1 of 1: adenylate kinase (EC 2.7.4.3). Genes: adk (D4T97_017925, A0A429XUG5)
  AMP + ATP = 2 ADP [RHEA:12973]

Sub-pathway: AMP from adenine
Step 1 of 1: adenine phosphoribosyltransferase (EC 2.4.2.7). Genes: apt (D4T97_004360, A0A429Y3P1)
  AMP + diphosphate = 5-phospho-alpha-D-ribose 1-diphosphate + adenine [RHEA:16609]
